# Amino sugar and nucleotide sugar metabolism - Moorena producens
KEGG pathway mpro00520
Organism: Moorena producens (Prokaryotes > Bacteria > Cyanobacteriota > Moorena)
Genes are placed on KEGG's reference pathway by orthology. The organism may not use every step.
Class: Metabolism > Glycan biosynthesis and metabolism

UDP-MurNAc biosynthesis, Fru-6P => UDP-MurNAc (module M00995, complete in this genome):
1) D-Fructose 6-phosphate => D-Glucosamine 6-phosphate. L-Glutamine + D-Fructose 6-phosphate <=> L-Glutamate + D-Glucosamine 6-phosphate (R00768, EC 2.6.1.16). Catalysed by glutamine---fructose-6-phosphate transaminase (isomerizing): BJP34_09365.
2) D-Glucosamine 6-phosphate <=> alpha-D-Glucosamine 1-phosphate. alpha-D-Glucosamine 1-phosphate <=> D-Glucosamine 6-phosphate (R02060, EC 5.4.2.10). Catalysed by phosphoglucosamine mutase: BJP34_20550.
3) alpha-D-Glucosamine 1-phosphate => N-Acetyl-alpha-D-glucosamine 1-phosphate. Acetyl-CoA + alpha-D-Glucosamine 1-phosphate <=> CoA + N-Acetyl-alpha-D-glucosamine 1-phosphate (R05332, EC 2.3.1.157). Catalysed by bifunctional UDP-N-acetylglucosamine pyrophosphorylase / glucosamine-1-phosphate N-acetyltransferase: BJP34_30150.
4) N-Acetyl-alpha-D-glucosamine 1-phosphate => UDP-N-acetyl-alpha-D-glucosamine. UTP + N-Acetyl-alpha-D-glucosamine 1-phosphate <=> Diphosphate + UDP-N-acetyl-alpha-D-glucosamine (R00416, EC 2.7.7.23). Catalysed by bifunctional UDP-N-acetylglucosamine pyrophosphorylase / glucosamine-1-phosphate N-acetyltransferase: BJP34_30150.
5) UDP-N-acetyl-alpha-D-glucosamine => UDP-N-acetyl-3-(1-carboxyvinyl)-D-glucosamine. Phosphoenolpyruvate + UDP-N-acetyl-alpha-D-glucosamine <=> UDP-N-acetyl-3-(1-carboxyvinyl)-D-glucosamine + Orthophosphate (R00660, EC 2.5.1.7). Catalysed by UDP-N-acetylglucosamine 1-carboxyvinyltransferase: BJP34_20920.
6) UDP-N-acetyl-3-(1-carboxyvinyl)-D-glucosamine => UDP-N-acetylmuramate. UDP-N-acetylmuramate + NAD+ <=> UDP-N-acetyl-3-(1-carboxyvinyl)-D-glucosamine + NADH + H+ (R03191, EC 1.3.1.98). Catalysed by UDP-N-acetylmuramate dehydrogenase: BJP34_06950. Alternatively: UDP-N-acetylmuramate + NADP+ <=> UDP-N-acetyl-3-(1-carboxyvinyl)-D-glucosamine + NADPH + H+ (R03192, EC 1.3.1.98). Catalysed by UDP-N-acetylmuramate dehydrogenase: BJP34_06950.

UDP-Glc biosynthesis, Glc => UDP-Glc (module M00549, complete in this genome):
1) alpha-D-Glucose => alpha-D-Glucose 6-phosphate. ATP + alpha-D-Glucose <=> ADP + alpha-D-Glucose 6-phosphate (R01786, EC 2.7.1.2). Catalysed by glucokinase: BJP34_01865; glucokinase: BJP34_34260. Alternatively: Polyphosphate + alpha-D-Glucose <=> Polyphosphate + alpha-D-Glucose 6-phosphate (R02189, EC 2.7.1.63). Catalysed by polyphosphate glucokinase: BJP34_04095.
2) alpha-D-Glucose 6-phosphate <=> D-Glucose 1-phosphate. D-Glucose 1-phosphate <=> alpha-D-Glucose 6-phosphate (R00959, EC 5.4.2.2). Catalysed by phosphoglucomutase: BJP34_08085.
3) D-Glucose 1-phosphate <=> UDP-glucose. UTP + D-Glucose 1-phosphate <=> Diphosphate + UDP-glucose (R00289, EC 2.7.7.9). Catalysed by UTP--glucose-1-phosphate uridylyltransferase: BJP34_22480.

GDP-D-Rha4N biosynthesis, Fru-6P => GDP-D-Rha4N (module M01006, complete in this genome):
1) D-Fructose 6-phosphate <=> D-Mannose 6-phosphate. D-Mannose 6-phosphate <=> D-Fructose 6-phosphate (R00772, EC 5.3.1.8). Catalysed by mannose-6-phosphate isomerase: BJP34_31310.
2) D-Mannose 6-phosphate <=> D-Mannose 1-phosphate (R01818, EC 5.4.2.8). Catalysed by mannose-1-phosphate guanylyltransferase / phosphomannomutase: BJP34_13380.
3) D-Mannose 1-phosphate <=> GDP-mannose. GTP + D-Mannose 1-phosphate <=> Diphosphate + GDP-mannose (R00885, EC 2.7.7.13). Catalysed by mannose-1-phosphate guanylyltransferase: BJP34_30400; mannose-1-phosphate guanylyltransferase: BJP34_15400; mannose-1-phosphate guanylyltransferase / phosphomannomutase: BJP34_13380.
4) GDP-mannose => GDP-4-dehydro-6-deoxy-D-mannose. GDP-mannose <=> GDP-4-dehydro-6-deoxy-D-mannose + H2O (R00888, EC 4.2.1.47). Catalysed by GDPmannose 4,6-dehydratase: BJP34_24230, BJP34_24235, BJP34_03500, BJP34_31245.
5) GDP-4-dehydro-6-deoxy-D-mannose => GDP-4-amino-4,6-dideoxy-alpha-D-mannose. GDP-4-amino-4,6-dideoxy-alpha-D-mannose + 2-Oxoglutarate <=> GDP-4-dehydro-6-deoxy-D-mannose + L-Glutamate (R10460, EC 2.6.1.102). Catalysed by perosamine synthetase: BJP34_35250.

UDP-Xyl/L-Ara biosynthesis, UDP-Glc => UDP-Xyl => UDP-L-Ala (module M00997, partly present):
1) UDP-glucose => UDP-glucuronate. UDP-glucose + H2O + 2 NAD+ <=> UDP-glucuronate + 2 NADH + 2 H+ (R00286, EC 1.1.1.22). Catalysed by UDPglucose 6-dehydrogenase: BJP34_13340.
2) UDP-glucuronate => UDP-D-xylose. UDP-glucuronate <=> UDP-D-xylose + CO2 (R01384, EC 4.1.1.35). Catalysed by UDP-glucuronate decarboxylase: BJP34_13345.
3) UDP-D-xylose <=> UDP-L-arabinose. Reaction R01473. No gene is listed for this step.

Further reactions:
- 1,6-Anhydro-N-acetyl-beta-muramate => N-Acetylmuramic acid 6-phosphate. ATP + 1,6-Anhydro-N-acetyl-beta-muramate + H2O <=> ADP + N-Acetylmuramic acid 6-phosphate (R12755, EC 2.7.1.170). Catalysed by anhydro-N-acetylmuramic acid kinase: BJP34_21460.
- alpha-D-Galactose => alpha-D-Galactose 1-phosphate. ATP + alpha-D-Galactose <=> ADP + alpha-D-Galactose 1-phosphate (R01092, EC 2.7.1.6). Catalysed by galactokinase: BJP34_22475.
- UDP-glucose <=> UDP-alpha-D-galactose (R00291, EC 5.1.3.2). Catalysed by UDP-glucose 4-epimerase: BJP34_06700.
- UDP-N-acetyl-alpha-D-glucosamine <=> UDP-N-acetyl-D-mannosamine (R00420, EC 5.1.3.14). Catalysed by UDP-N-acetylglucosamine 2-epimerase (non-hydrolysing): BJP34_02790.
- N-Acetyl-D-mannosamine 6-phosphate <=> N-Acetyl-D-glucosamine 6-phosphate. N-Acetyl-D-glucosamine 6-phosphate <=> N-Acetyl-D-mannosamine 6-phosphate (R02087, EC 5.1.3.9). Catalysed by N-acylglucosamine-6-phosphate 2-epimerase: BJP34_04650.
- N-Acetyl-D-glucosamine 6-phosphate => D-Glucosamine 6-phosphate. N-Acetyl-D-glucosamine 6-phosphate + H2O <=> D-Glucosamine 6-phosphate + Acetate (R02059, EC 3.5.1.25). Catalysed by N-acetylglucosamine-6-phosphate deacetylase: BJP34_06030.
- N-Acetylmuramic acid 6-phosphate <=> N-Acetyl-D-glucosamine 6-phosphate. (R)-Lactate + N-Acetyl-D-glucosamine 6-phosphate <=> N-Acetylmuramic acid 6-phosphate + H2O (R08555, EC 4.2.1.126). Catalysed by N-acetylmuramic acid 6-phosphate etherase: BJP34_34810.
- alpha-D-Glucose 6-phosphate <=> beta-D-Fructose 6-phosphate (R02740, EC 5.3.1.9). Catalysed by glucose-6-phosphate isomerase: pgi (BJP34_06980).
- alpha-D-Glucose 6-phosphate <=> D-Fructose 6-phosphate (R13199, EC 5.3.1.9). Catalysed by glucose-6-phosphate isomerase: pgi.
- D-Glucose 1-phosphate <=> ADP-glucose. ATP + D-Glucose 1-phosphate <=> Diphosphate + ADP-glucose (R00948, EC 2.7.7.27). Catalysed by glucose-1-phosphate adenylyltransferase: BJP34_17430.
- D-Glucose 1-phosphate <=> CDP-glucose. CTP + D-Glucose 1-phosphate <=> Diphosphate + CDP-glucose (R00956, EC 2.7.7.33). Catalysed by glucose-1-phosphate cytidylyltransferase: BJP34_01165.
- UDP-glucose => UDP-6-sulfoquinovose. UDP-glucose + Sulfite <=> UDP-6-sulfoquinovose + H2O (R05775, EC 3.13.1.1). Catalysed by UDP-sulfoquinovose synthase: BJP34_19460.
- GDP-L-fucose <=> GDP-4-dehydro-6-deoxy-D-mannose. GDP-L-fucose + NADP+ <=> GDP-4-dehydro-6-deoxy-D-mannose + NADPH + H+ (R05692, EC 1.1.1.271). Catalysed by GDP-L-fucose synthase: BJP34_03495.
- D-Fructose => D-Fructose 6-phosphate. ATP + D-Fructose <=> ADP + D-Fructose 6-phosphate (R00760, EC 2.7.1.4). Catalysed by fructokinase: BJP34_14455.

Other genes on the map:
- BJP34_26850: N-acetylneuraminate synthase [K05304; EC 2.5.1.56, 2.5.1.57, 2.5.1.132]
- BJP34_15965: hypothetical protein [K08080; EC 1.14.18.2]
- BJP34_35220: UDP-N-acetylglucosamine 4,6-dehydratase (inverting) [K15894; EC 4.2.1.115]
- BJP34_35235: UDP-N-acetyl-D-glucosamine 2-epimerase, UDP-hydrolysing [K18429; EC 3.2.1.184]
- BJP34_35240: N-acetylneuraminate synthase [K18430; EC 2.5.1.101]
- BJP34_26760: hypothetical protein [K18431; EC 2.7.7.82]
- BJP34_35260: hypothetical protein [K18431; EC 2.7.7.82]
- BJP34_15945: hypothetical protein [K18431; EC 2.7.7.82]

Modules complete in this genome:
- UDP-Glc biosynthesis, Glc => UDP-Glc (M00549)
- UDP-GlcNAc biosynthesis, prokaryotes, Fru-6P => UDP-GlcNAc (M00909)
- UDP-MurNAc biosynthesis, Fru-6P => UDP-MurNAc (M00995)
- GDP-D-Rha4N biosynthesis, Fru-6P => GDP-D-Rha4N (M01006)
- GDP-Man biosynthesis, Fru-6P => GDP-Man (M01000)
